IMP biosynthesis via salvage pathway in Dyadobacter fermentans DSM 18053

Class: Purine metabolism. Proteins placed by automatic annotation (unreviewed entries).

Sub-pathway: IMP from hypoxanthine
Step 1 of 1: hypoxanthine phosphoribosyltransferase (EC 2.4.2.8). Genes: Dfer_3743 (C6VWB6)
  IMP + diphosphate = hypoxanthine + 5-phospho-alpha-D-ribose 1-diphosphate [RHEA:17973]
  GMP + diphosphate = guanine + 5-phospho-alpha-D-ribose 1-diphosphate [RHEA:25424]
